UDP-N-acetyl-alpha-D-glucosamine biosynthesis in Roseospira marina

Class: Nucleotide-sugar biosynthesis. Proteins placed by automatic annotation (unreviewed entries).

Sub-pathway: UDP-N-acetyl-alpha-D-glucosamine from N-acetyl-alpha-D-glucosamine 1-phosphate
Step 1 of 1: UDP-N-acetylglucosamine diphosphorylase (EC 2.7.7.23); glucosamine-1-phosphate N-acetyltransferase (EC 2.3.1.157). Genes: glmU (F1188_00815, A0A5M6IH91)
  N-acetyl-alpha-D-glucosamine 1-phosphate + UTP + H(+) = UDP-N-acetyl-alpha-D-glucosamine + diphosphate [RHEA:13509]
  alpha-D-glucosamine 1-phosphate + acetyl-CoA = N-acetyl-alpha-D-glucosamine 1-phosphate + CoA + H(+) [RHEA:13725]
